IMP biosynthesis via de novo pathway in Hallella bergensis DSM 17361

Class: Purine metabolism. Proteins placed by automatic annotation (unreviewed entries).

Sub-pathway: N(1)-(5-phospho-D-ribosyl)glycinamide from 5-phospho-alpha-D-ribose 1-diphosphate
Step 1 of 2: amidophosphoribosyltransferase (EC 2.4.2.14). Genes: HMPREF0645_1307 (D1PWH2)
  5-phospho-beta-D-ribosylamine + L-glutamate + diphosphate = 5-phospho-alpha-D-ribose 1-diphosphate + L-glutamine + H2O [RHEA:14905]
Step 2 of 2: phosphoribosylamine--glycine ligase (EC 6.3.4.13). Genes: purD (HMPREF0645_0041, D1PSY2)
  5-phospho-beta-D-ribosylamine + glycine + ATP = N(1)-(5-phospho-beta-D-ribosyl)glycinamide + ADP + phosphate + H(+) [RHEA:17453]

Sub-pathway: N(2)-formyl-N(1)-(5-phospho-D-ribosyl)glycinamide from N(1)-(5-phospho-D-ribosyl)glycinamide (10-formyl THF route)
Step 1 of 1: phosphoribosylglycinamide formyltransferase 1 (EC 2.1.2.2). Genes: purN (HMPREF0645_1640, D1PXF5)
  N(1)-(5-phospho-beta-D-ribosyl)glycinamide + (6R)-10-formyltetrahydrofolate = N(2)-formyl-N(1)-(5-phospho-beta-D-ribosyl)glycinamide + (6S)-5,6,7,8-tetrahydrofolate + H(+) [RHEA:15053]

Sub-pathway: N(2)-formyl-N(1)-(5-phospho-D-ribosyl)glycinamide from N(1)-(5-phospho-D-ribosyl)glycinamide (formate route)
Step 1 of 1: phosphoribosylglycinamide formyltransferase 2 (EC 6.3.1.21). Genes: purT (HMPREF0645_0643, D1PUK8)
  N(1)-(5-phospho-beta-D-ribosyl)glycinamide + formate + ATP = N(2)-formyl-N(1)-(5-phospho-beta-D-ribosyl)glycinamide + ADP + phosphate + H(+) [RHEA:24829]

Sub-pathway: 5-amino-1-(5-phospho-D-ribosyl)imidazole from N(2)-formyl-N(1)-(5-phospho-D-ribosyl)glycinamide
Step 1 of 2: phosphoribosylformylglycinamidine synthase (EC 6.3.5.3). Genes: purL (HMPREF0645_0541, D1PUA6)
  N(2)-formyl-N(1)-(5-phospho-beta-D-ribosyl)glycinamide + L-glutamine + ATP + H2O = 2-formamido-N(1)-(5-O-phospho-beta-D-ribosyl)acetamidine + L-glutamate + ADP + phosphate + H(+) [RHEA:17129]
Step 2 of 2: phosphoribosylformylglycinamidine cyclo-ligase (EC 6.3.3.1). Genes: HMPREF0645_2077 (D1PYP2)
  2-formamido-N(1)-(5-O-phospho-beta-D-ribosyl)acetamidine + ATP = 5-amino-1-(5-phospho-beta-D-ribosyl)imidazole + ADP + phosphate + H(+) [RHEA:23032]

Sub-pathway: 5-amino-1-(5-phospho-D-ribosyl)imidazole-4-carboxylate from 5-amino-1-(5-phospho-D-ribosyl)imidazole (N5-CAIR route)
Step 2 of 2: 5-(carboxyamino)imidazole ribonucleotide mutase (EC 5.4.99.18). Genes: purE (HMPREF0645_0291, D1PTK6)
  5-carboxyamino-1-(5-phospho-D-ribosyl)imidazole + H(+) = 5-amino-1-(5-phospho-D-ribosyl)imidazole-4-carboxylate [RHEA:13193]

Sub-pathway: 5-amino-1-(5-phospho-D-ribosyl)imidazole-4-carboxamide from 5-amino-1-(5-phospho-D-ribosyl)imidazole-4-carboxylate
Step 1 of 2: phosphoribosylaminoimidazolesuccinocarboxamide synthase (EC 6.3.2.6). Genes: purC (HMPREF0645_2074, D1PYN9)
  5-amino-1-(5-phospho-D-ribosyl)imidazole-4-carboxylate + L-aspartate + ATP = (2S)-2-[5-amino-1-(5-phospho-beta-D-ribosyl)imidazole-4-carboxamido]succinate + ADP + phosphate + 2 H(+) [RHEA:22628]
Step 2 of 2: adenylosuccinate lyase (EC 4.3.2.2). Genes: purB (HMPREF0645_1525, D1PX40)
  (2S)-2-[5-amino-1-(5-phospho-beta-D-ribosyl)imidazole-4-carboxamido]succinate = 5-amino-1-(5-phospho-beta-D-ribosyl)imidazole-4-carboxamide + fumarate [RHEA:23920]
  N(6)-(1,2-dicarboxyethyl)-AMP = fumarate + AMP [RHEA:16853]

Sub-pathway: formate from 10-formyl-5,6,7,8-tetrahydrofolate
Step 1 of 1: formyltetrahydrofolate deformylase (EC 3.5.1.10). Genes: purU (HMPREF0645_0856, D1PV71)
  (6R)-10-formyltetrahydrofolate + H2O = (6S)-5,6,7,8-tetrahydrofolate + formate + H(+) [RHEA:19833]
